Tetrahydrofolate interconversion in Amorphotheca resinae ATCC 22711

Class: One-carbon metabolism. Proteins placed by automatic annotation (unreviewed entries).

Member: glycine hydroxymethyltransferase (EC 2.1.2.1). Genes: M430DRAFT_69488 (A0A2T3ARQ5), M430DRAFT_54792 (A0A2T3BCV7)
  (6R)-5,10-methylene-5,6,7,8-tetrahydrofolate + glycine + H2O = (6S)-5,6,7,8-tetrahydrofolate + L-serine [RHEA:15481]
Other members. Genes: M430DRAFT_67340 (A0A2T3B0U8), M430DRAFT_94980 (A0A2T3BBC6), M430DRAFT_93371 (A0A2T3BD35)
